LPS lipid A biosynthesis in Caldichromatium japonicum

Class: Bacterial outer membrane biogenesis. Proteins placed by automatic annotation (unreviewed entries).

Member: glucosamine-1-phosphate N-acetyltransferase (EC 2.3.1.157); UDP-N-acetylglucosamine diphosphorylase (EC 2.7.7.23). Genes: glmU (GWK36_13710, A0A6G7VFN7)
  alpha-D-glucosamine 1-phosphate + acetyl-CoA = N-acetyl-alpha-D-glucosamine 1-phosphate + CoA + H(+) [RHEA:13725]
  N-acetyl-alpha-D-glucosamine 1-phosphate + UTP + H(+) = UDP-N-acetyl-alpha-D-glucosamine + diphosphate [RHEA:13509]
Member: UDP-3-O-(3-hydroxymyristoyl)glucosamine N-acyltransferase (EC 2.3.1.191). Genes: lpxD (GWK36_04055, A0A6G7VGC7)
  a UDP-3-O-[(3R)-3-hydroxyacyl]-alpha-D-glucosamine + a (3R)-hydroxyacyl-[ACP] = a UDP-2-N,3-O-bis[(3R)-3-hydroxyacyl]-alpha-D-glucosamine + holo-[ACP] + H(+) [RHEA:53836]
Member: lipid-A-disaccharide synthase (EC 2.4.1.182). Genes: lpxB (GWK36_04040, A0A6G7VBA9)
  a lipid X + a UDP-2-N,3-O-bis[(3R)-3-hydroxyacyl]-alpha-D-glucosamine = a lipid A disaccharide + UDP + H(+) [RHEA:67828]
